Organism: Bacillus cereus ATCC 14579, genome GCF_000007825.1 (Bacilli); 32 of 33 orthologous groups of one pathway present.

- RplA, Ribosomal protein L1 (COG0081): BC_RS00610 (WP_001987630.1, 230 aa)
- RplB, Ribosomal protein L2 (COG0090): BC_RS00685 (WP_000511583.1, 276 aa)
- RplC, Ribosomal protein L3 (COG0087): BC_RS00670 (WP_000160208.1, 210 aa)
- RplD, Ribosomal protein L4 (COG0088): BC0132 (WP_001127258.1, 207 aa)
- RplE, Ribosomal protein L5 (COG0094): BC_RS00730 (WP_001080831.1, 179 aa)
- RplF, Ribosomal protein L6P/L9E (COG0097): BC0146 (WP_000086558.1, 179 aa)
- RplI, Ribosomal protein L9 (COG0359): BC_RS27280 (WP_000864228.1, 148 aa)
- RplJ, Ribosomal protein L10 (COG0244): BC_RS00615 (WP_000048982.1, 166 aa)
- RplK, Ribosomal protein L11 (COG0080): BC_RS00605 (WP_001085871.1, 141 aa), BC_RS25315 (WP_001085924.1, 141 aa)
- RplL, Ribosomal protein L7/L12 (COG0222): BC0120 (WP_000159736.1, 119 aa)
- RplM, Ribosomal protein L13 (COG0102): BC0164 (WP_001260793.1, 145 aa)
- RplN, Ribosomal protein L14 (COG0093): BC0141 (WP_000061591.1, 122 aa)
- RplO, Ribosomal protein L15 (COG0200): BC_RS00765 (WP_000766081.1, 146 aa)
- RplP, Ribosomal protein L16/L10AE (COG0197): BC0138 (WP_000928969.1, 144 aa)
- RplQ, Ribosomal protein L17 (COG0203): BC0159 (WP_000331490.1, 120 aa)
- RplR, Ribosomal protein L18 (COG0256): BC0147 (WP_000628816.1, 120 aa)
- RplS, Ribosomal protein L19 (COG0335): BC3838 (WP_001186516.1, 114 aa)
- RplT, Ribosomal protein L20 (COG0292): BC4573 (WP_001138362.1, 118 aa)
- RplU, Ribosomal protein L21 (COG0261): BC4438 (WP_000270907.1, 102 aa)
- RplV, Ribosomal protein L22 (COG0091): BC_RS00695 (WP_001148024.1, 113 aa)
- RplW, Ribosomal protein L23 (COG0089): BC0133 (WP_001205558.1, 96 aa)
- RplX, Ribosomal protein L24 (COG0198): BC0142 (WP_000558200.1, 103 aa)
- RpmA, Ribosomal protein L27 (COG0211): BC_RS27880 (WP_000944958.1, 96 aa)
- RpmB, Ribosomal protein L28 (COG0227): BC_RS19225 (WP_000124776.1, 62 aa)
- RpmC, Ribosomal protein L29 (COG0255): BC0139 (WP_011109775.1, 63 aa)
- RpmD, Ribosomal protein L30/L7E (COG1841): BC0149 (WP_001085234.1, 60 aa)
- RpmE, Ribosomal protein L31 (COG0254): BC5331 (WP_000643433.1, 81 aa)
- RpmF, Ribosomal protein L32 (COG0333): BC_RS19565 (WP_164928348.1, 56 aa)
- RpmG, Ribosomal protein L33 (COG0267): BC4263 (WP_001265616.1, 49 aa), BC4339 (WP_001265617.1, 49 aa), BC_RS21295 (WP_001265616.1, 49 aa), BC_RS21675 (WP_001265617.1, 49 aa)
- RpmH, Ribosomal protein L34 (COG0230): BC5490 (WP_000831901.1, 44 aa)
- RpmI, Ribosomal protein L35 (COG0291): BC_RS22835 (WP_001125945.1, 66 aa)
- RpmJ, Ribosomal protein L36 (COG0257): BC_RS00790 (WP_000868344.1, 37 aa)
Not found in this genome: RplY (COG1825)

Pathway or system: Ribosome 50S subunit.
